Organism: Lawsonia intracellularis PHE/MN1-00. Proteins placed by automatic annotation (unreviewed entries).

Sub-pathway: 5-phospho-alpha-D-ribose 1-diphosphate from D-ribose 5-phosphate (route I)
Step 1 of 1: ribose-phosphate diphosphokinase (EC 2.7.6.1). Genes: prsA (LI0736, Q1MQD7)
  D-ribose 5-phosphate + ATP = 5-phospho-alpha-D-ribose 1-diphosphate + AMP + H(+) [RHEA:15609]

Pathway: 5-phospho-alpha-D-ribose 1-diphosphate biosynthesis (metabolic intermediate biosynthesis) in Lawsonia intracellularis PHE/MN1-00.
